EMBL GEMs Derxia gummosa DSM 723: Methionine Metabolism
Organism: Derxia gummosa DSM 723
12 reactions and 14 genes.
The model file names no subsystems; reactions are grouped by the subsystem or pathway that their identifiers have in BiGG, VMH, KEGG or MetaCyc, so a group may be only a fragment of its pathway.

1. Adenosylhomocysteinase (AHCi), EC 3.3.1.1
   S-Adenosyl-L-homocysteine + H2O <-> Adenosine + L-Homocysteine  (cytosol)
   Genes: WP_028312256.1

2. Methionine synthase (METS), EC 2.1.1.13
   5-Methyltetrahydrofolate + L-Homocysteine -> H+ + L-Methionine + 5,6,7,8-Tetrahydrofolate  (cytosol)
   Genes: WP_028310300.1 or WP_084544571.1

3. Methionine adenosyltransferase (METAT), EC 2.5.1.6
   ATP + H2O + L-Methionine -> S-Adenosyl-L-methionine + Phosphate + Diphosphate  (cytosol)
   Genes: WP_028312255.1

4. Methionine oxidation (spontaneous) (METOX1s)
   Hydrogen peroxide + L-Methionine -> H2O + L-Methionine Sulfoxide  (cytosol)
   Genes: none (spontaneous)

5. L-methionine-S-oxide reductase (METSOXR1), EC 1.8.4.14
   L-Methionine Sulfoxide + Reduced thioredoxin -> H2O + L-Methionine + Oxidized thioredoxin  (cytosol)
   Genes: WP_028310166.1

6. Methionine oxidation 2 (spontaneous) (METOX2s)
   Hydrogen peroxide + L-Methionine -> H2O + L-methionine-R-sulfoxide  (cytosol)
   Genes: none (spontaneous)

7. L-methionine-R-sulfoxide reductase (METSOXR2), EC 1.8.4.14
   L-methionine-R-sulfoxide + Reduced thioredoxin -> H2O + L-Methionine + Oxidized thioredoxin  (cytosol)
   Genes: WP_028310166.1 or (WP_028310778.1 and WP_028311266.1) or (WP_028311266.1 and WP_028312928.1)

8. METS (METS_1), EC 2.1.1.13
   5-Methyltetrahydrofolate + L-Homocysteine -> L-Methionine + 5,6,7,8-Tetrahydrofolate  (cytosol)
   Genes: WP_028310300.1 or WP_084544571.1

9. S-adenosylhomocysteine nucleosidase (AHCYSNS), EC 3.2.2.9
   S-Adenosyl-L-homocysteine + H2O -> Adenine + S-Ribosyl-L-homocysteine  (cytosol)
   Genes: WP_028313108.1

10. Cystathionine b-lyase (CYSTL), EC 4.4.1.8
   L-Cystathionine + H2O -> L-Homocysteine + Ammonium + Pyruvate  (cytosol)
   Genes: WP_034411042.1

11. Homoserine O trans acetylase (HSERTA), EC 2.3.1.31
   Acetyl-CoA + L-Homoserine <-> CoA + O Acetyl L homoserine  (cytosol)
   Genes: WP_084544949.1 or (WP_051378758.1 and WP_084545095.1)

12. O acetylhomoserine  thiol  lyase (AHSERL2), EC 2.5.1.49
   Hydrogen sulfide + O Acetyl L homoserine -> Acetate + H+ + L-Homocysteine  (cytosol)
   Genes: WP_028310271.1